Histidine biosynthesis in Chenggangzhangella methanolivorans CHL1

Genome GCF_019797865.1 (Alphaproteobacteria); 7 of 11 orthologous groups present.

- PrsA, Phosphoribosylpyrophosphate synthetase (COG0462; EC 2.7.6.1): K6K41_RS07900 (WP_261404590.1, 310 aa)
  D-ribose 5-phosphate + ATP = 5-phospho-alpha-D-ribose 1-diphosphate + AMP + H(+)
- HisI2, Phosphoribosyl-ATP pyrophosphohydrolase (COG0140; EC 3.6.1.31): K6K41_RS09275 (WP_261404795.1, 123 aa), K6K41_RS14930 (WP_261401191.1, 106 aa)
  1-(5-phospho-beta-D-ribosyl)-ATP + H2O = 1-(5-phospho-beta-D-ribosyl)-5'-AMP + diphosphate + H(+)
- HisI1, Phosphoribosyl-AMP cyclohydrolase (COG0139; EC 3.5.4.19): K6K41_RS03560 (WP_261403930.1, 148 aa)
  1-(5-phospho-beta-D-ribosyl)-5'-AMP + H2O = 1-(5-phospho-beta-D-ribosyl)-5-[(5-phospho-beta-D-ribosylamino)methylideneamino]imidazole-4-carboxamide
- HisF, Imidazole glycerol-phosphate, synthase subunit (COG0107; EC 4.3.2.10): K6K41_RS14925 (WP_261401190.1, 260 aa)
  5-[(5-phospho-1-deoxy-D-ribulos-1-ylimino)methylamino]-1-(5-phospho-beta-D-ribosyl)imidazole-4-carboxamide + L-glutamine = D-erythro-1-(imidazol-4-yl)glycerol 3-phosphate + 5-amino-1-(5-phospho-beta-D-ribosyl)imidazole-4-carboxamide + L-glutamate + H(+)
- HisH, Imidazole glycerol-phosphate synthase, glutamine amidotransferase subunit (COG0118; EC 4.3.2.10): K6K41_RS14915 (WP_261401189.1, 211 aa)
  5-[(5-phospho-1-deoxy-D-ribulos-1-ylimino)methylamino]-1-(5-phospho-beta-D-ribosyl)imidazole-4-carboxamide + L-glutamine = D-erythro-1-(imidazol-4-yl)glycerol 3-phosphate + 5-amino-1-(5-phospho-beta-D-ribosyl)imidazole-4-carboxamide + L-glutamate + H(+)
- HisB2, Imidazole glycerol-phosphate dehydratase (COG0131; EC 4.2.1.19): K6K41_RS14910 (WP_261401188.1, 197 aa)
  D-erythro-1-(imidazol-4-yl)glycerol 3-phosphate = 3-(imidazol-4-yl)-2-oxopropyl phosphate + H2O
- HisD, Histidinol dehydrogenase (COG0141; EC 1.1.1.23): K6K41_RS15560 (WP_261401278.1, 432 aa)
  L-histidinol + 2 NAD(+) + H2O = L-histidine + 2 NADH + 3 H(+)
Not found in this genome: HisG (COG0040), HisA (COG0106), HisB1/GmhB (COG0241), HIS2 (COG1387)
